Glycine biosynthesis in Thalassolituus oleivorans MIL-1

Class: Amino-acid biosynthesis. Proteins placed by automatic annotation (unreviewed entries).

Sub-pathway: glycine from L-serine
Step 1 of 1: glycine hydroxymethyltransferase (EC 2.1.2.1). Genes: glyA (TOL_3136, M5DVV1)
  (6R)-5,10-methylene-5,6,7,8-tetrahydrofolate + glycine + H2O = (6S)-5,6,7,8-tetrahydrofolate + L-serine [RHEA:15481]
